Tryptophan metabolism in Pasteurella dagmatis
Subsystem of 754.3 (emmamglass/PATHGENN), a genome-scale metabolic model of Pasteurella dagmatis. It holds 8 reactions and 8 genes.
The model file names no subsystems; reactions are grouped by the subsystem or pathway that their identifiers have in BiGG, VMH, KEGG or MetaCyc, so a group may be only a fragment of its pathway.
Identifiers like prn:BW723_00745 are KEGG genes, often of other species, which seem to stand in for this genome's matching genes.

reaction | equation | compartment | EC | gene rule | PMID
2-Oxoadipate Dehydrogenase Complex | 2-Oxoadipate + NAD + CoA <-> Glutaryl-CoA + NADH + CO2 | cytosol | 1.2.4.2, 1.8.1.4, 2.3.1.61 | pdag:4362423_00900 | -
2-Aminomuconate Aminohydrolase | o-Aminomuconate + H2O -> 4-Oxalocrotonate + NH3 | cytosol | 3.5.99.5 | prn:BW723_00745 or wma:WM2015_1462 or sufl:FIL70_14010 | -
Indole Acetamide Hydrolase | Indole-3-acetamide + H2O -> Indoleacetate + NH3 | cytosol | 3.5.1.4 | lagg:B0E33_10030 | -
L-Tryptophan Indole-Lyase (Deaminating; Pyruvate-Forming) | L-Tryptophan + H2O <-> indol + NH3 + Pyruvate | cytosol | 4.1.99.1 | pdag:4362423_01740 | -
Arylformamidase | N-Formylkynurenine + H2O <-> L-Kynurenine + Formate + H+ | cytosol | 3.5.1.9 | smu:SMU_1172c | -
Aryl-formylamine amidohydrolase | 5-Hydroxy-N-formylkynurenine + H2O <-> 5-Hydroxykynurenine + Formate + H+ | cytosol | 3.5.1.9 | smu:SMU_1172c | -
N-Formylanthranilate amidohydrolase | Formylanthranilate + H2O <-> Formate + H+ + Anthranilate | cytosol | 3.5.1.9 | smu:SMU_1172c | -
Hydorogen-peroxide:hydrogen-peroxide oxidoreductase | 2 3-Hydroxyanthranilate + 4 O2 -> 2 O2- + Cinnavalininate + 2 H2O2 + 2 H+ | cytosol | 1.11.1.21, 1.11.1.6 | pdag:4362423_01334 | -

Genes: pdag:4362423_00900, prn:BW723_00745, wma:WM2015_1462, sufl:FIL70_14010, lagg:B0E33_10030, pdag:4362423_01740, smu:SMU_1172c, pdag:4362423_01334